Tetrahydrofolylpolyglutamate biosynthesis in Penicillium italicum

Class: Cofactor biosynthesis. Proteins placed by automatic annotation (unreviewed entries).

Member: tetrahydrofolate synthase (EC 6.3.2.17). Genes: PITC_056680 (A0A0A2KXY8), PITC_030590 (A0A0A2L6K2)
  (6S)-5,6,7,8-tetrahydrofolyl-(gamma-L-Glu)(n) + L-glutamate + ATP = (6S)-5,6,7,8-tetrahydrofolyl-(gamma-L-Glu)(n+1) + ADP + phosphate + H(+) [RHEA:10580]
Member: dihydrofolate synthase (EC 6.3.2.12). Genes: PITC_070720 (A0A0A2KKV1)
  7,8-dihydropteroate + L-glutamate + ATP = 7,8-dihydrofolate + ADP + phosphate + H(+) [RHEA:23584]
